CTP biosynthesis via de novo pathway in Equus asinus

Class: Pyrimidine metabolism. Proteins placed by automatic annotation (unreviewed entries).

Sub-pathway: CTP from UDP
Step 2 of 2: CTP synthase (glutamine hydrolyzing) (EC 6.3.4.2). Genes: CTPS2 (A0A8C4KSI7), CTPS1 (A0A8C4KTD7)
  UTP + L-glutamine + ATP + H2O = CTP + L-glutamate + ADP + phosphate + 2 H(+) [RHEA:26426]
